ECM-receptor interaction - Colius striatus (speckled mousebird)
KEGG pathway csti04512
Organism: Colius striatus (speckled mousebird) (Eukaryotes > Animals > Birds > other Telluraves)
The steps and any description are KEGG's general ones. This genome's genes are matched to them by orthology.
Class: Environmental Information Processing > Signaling molecules and interaction

The extracellular matrix (ECM) consists of a complex mixture of structural and functional macromolecules and serves an important role in tissue and organ morphogenesis and in the maintenance of cell and tissue structure and function. Specific interactions between cells and the ECM are mediated by transmembrane molecules, mainly integrins and perhaps also proteoglycans, CD36, or other cell-surface-associated components. These interactions lead to a direct or indirect control of cellular activities such as adhesion, migration, differentiation, proliferation, and apoptosis. In addition, integrins function as mechanoreceptors and provide a force-transmitting physical link between the ECM and the cytoskeleton. Integrins are a family of glycosylated, heterodimeric transmembrane adhesion receptors that consist of noncovalently bound alpha- and beta-subunits.

Interactions and regulation (reference wiring, genes placed by orthology):
- Key: -> activation, -| inhibition, => induced expression, =| repressed expression, --- binding, -+- dissociation, ..> indirect effect, -/- lost interaction, ... state change.
- COL1A2 group (COL1A2, COL4A6, COL4A5, COL4A1, COL4A4, COL4A3, COL6A3, COL6A2, COL6A6, COL6A1) -> the complex of ITGB1 + ITGA1
- LAMC1 group (LAMC1, LAMB1, LAMA1, LAMA4, LAMC2) -> the complex of ITGB1 + ITGA1
- COL1A2 group -> the complex of ITGA2 + ITGB1
- LAMC1 group -> the complex of ITGA2 + ITGB1
- FN1 -> ITGB1
- VTN -> ITGB1
- TNC/TNR -> ITGB1
- the complex of NPNT + FREM1/FREM2 + FRAS1 -> ITGB1
- VTN -> the complex of ITGAV + ITGB3
- FN1 -> the complex of ITGAV + ITGB3
- SPP1 -> the complex of ITGAV + ITGB3
- IBSP -> the complex of ITGAV + ITGB3
- MEPE -> the complex of ITGAV + ITGB3
- COL1A2 group -> SDC1/SDC4
- FN1 -> SDC1/SDC4
- CHAD -> the complex of ITGA2 + ITGB1
- LAMC1 group -> the complex of ITGA3 + ITGB1
- THBS1 group (THBS1, THBS3, THBS2, THBS4) -> the complex of ITGA3 + ITGB1
- COL1A2 group -> the complex of ITGA3 + ITGB1
- TNC/TNR -> ITGB1
- SPP1 -> ITGB1
- COL1A2 group -> ITGB1
- LAMC1 group -> ITGB1
- TNC/TNR -> the complex of ITGAV + ITGB3
- THBS1 group -> the complex of ITGAV + ITGB3
- VTN -> ITGB3
- FN1 -> ITGB3
- THBS1 group -> ITGB3
- THBS1 group -> SDC1/SDC4
- TNC/TNR -> SDC1/SDC4
- LAMC1 group -> SV2B/SV2C
- FN1 -> the complex of ITGA3 + ITGB1
- FN1 -> the complex of ITGA4 + ITGB1
- SPP1 -> the complex of ITGA4 + ITGB1
- COL1A2 group -> ITGB1
- COL1A2 group -> ITGB1
- FN1 -> the complex of ITGAV + ITGB1
- VTN -> the complex of ITGAV + ITGB5
- IBSP -> the complex of ITGAV + ITGB5
- SPP1 -> the complex of ITGAV + ITGB5
- FN1 -> the complex of ITGB6 + ITGAV
- THBS1 group -> CD36
- FN1 -> ITGB1
- LAMC1 group -> the complex of ITGA6 + ITGB1
- SPP1 -> the complex of ITGAV + ITGB1
- VTN -> the complex of ITGAV + ITGB1
- TNC/TNR -> the complex of ITGB6 + ITGAV
- COL1A2 group -> the complex of ITGB8 + ITGAV
- FN1 -> the complex of ITGB8 + ITGAV
- LAMC1 group -> the complex of ITGB8 + ITGAV
- THBS1 group -> CD47
- LAMC1 group -> ITGB1
- FN1 -> ITGA4
- VTN -> the complex of ITGB8 + ITGAV
- LAMC1 group -> the complex of ITGB4 + ITGA6
- HMMR is linked to Hyaluronic acid via Hyaluronic acid

Genes:
- COL1A2 (104552277): collagen alpha-2(I) chain [K06236]
- COL4A6 (104552668): collagen alpha-6(IV) chain-like [K06237]
- COL4A5 (104554071): collagen alpha-5(IV) chain [K06237]
- COL4A1 (104559298): collagen alpha-1(IV) chain [K06237]
- COL4A4 (104559364): collagen alpha-4(IV) chain [K06237]
- COL4A3 (104563834): collagen alpha-3(IV) chain [K06237]
- COL6A3 (104549471): collagen alpha-3(VI) chain [K06238]
- COL6A2 (104555154): collagen alpha-2(VI) chain isoform X1 [K06238]
- COL6A6 (104562502): collagen alpha-6(VI) chain [K06238]
- COL6A1 (104562839): collagen alpha-1(VI) chain [K06238]
- LAMA1 (104554836): laminin subunit alpha-1 [K05637]
- LAMA4 (104561797): laminin subunit alpha-4 [K06241]
- LAMB1 (104558598): laminin subunit beta-1 [K05636]
- LAMC1 (104552640): LOW QUALITY PROTEIN: laminin subunit gamma-1 [K05635]
- LAMC2 (104554483): laminin subunit gamma-2 [K06246]
- CHAD (104557554): chondroadherin [K06248]
- THBS1 (104553637): thrombospondin-1 [K16857]
- THBS3 (104555867): LOW QUALITY PROTEIN: thrombospondin-3-like [K04659]
- THBS2 (104560132): thrombospondin-2 [K04659]
- THBS4 (104564195): thrombospondin-4 [K04659]
- FN1 (104563507): fibronectin [K05717]
- SPP1 (104557835): osteopontin [K06250]
- VTN (104563410): vitronectin [K06251]
- TNC (104553784): tenascin-like [K06252]
- TNR (104559310): tenascin-R [K06252]
- NPNT (104555936): nephronectin [K06824]
- FRAS1 (104560926): LOW QUALITY PROTEIN: extracellular matrix protein FRAS1-like [K23379]
- FREM1 (104553083): FRAS1-related extracellular matrix protein 1 [K23380]
- FREM2 (104553326): FRAS1-related extracellular matrix protein 2 [K23380]
- IBSP (104559032): bone sialoprotein 2-like [K06253]
- MEPE (104559033): matrix extracellular phosphoglycoprotein [K26442]
- ITGA1 (104549282): integrin alpha-1 [K06480]
- ITGA2 (104551490): integrin alpha-2 [K06481]
- ITGA3 (104553507): LOW QUALITY PROTEIN: integrin alpha-3 [K06482]
- ITGA4 (104559324): LOW QUALITY PROTEIN: integrin alpha-4-like [K06483]
- ITGA6 (104556144): LOW QUALITY PROTEIN: integrin alpha-6 [K06485]
- ITGAV (104559452): integrin alpha-V [K06487]
- ITGB1 (104551097): integrin beta-1 [K05719]
- ITGB3 (104556465): integrin beta-3 [K06493]
- ITGB4 (104558716): LOW QUALITY PROTEIN: integrin beta-4 [K06525]
- ITGB5 (104549930): integrin beta-5 [K06588]
- ITGB6 (104562884): integrin beta-6 [K06589]
- ITGB8 (104554970): integrin beta-8 [K06591]
- SDC1 (104560642): syndecan-1 [K06257]
- SDC4 (104551448): syndecan-4 [K16338]
- SV2B (104559687): synaptic vesicle glycoprotein 2B-like [K06258]
- SV2C (104560071): synaptic vesicle glycoprotein 2C [K06258]
- CD36 (104550659): platelet glycoprotein 4 [K06259]
- LRRC15 (104555828): platelet glycoprotein V [K06260]
- GP1BB (104554902): LOW QUALITY PROTEIN: platelet glycoprotein Ib beta chain [K06262]
- GP9 (104551517): platelet glycoprotein IX-like [K06263]
- CD47 (104561813): leukocyte surface antigen CD47 [K06266]
- HMMR (104551728): hyaluronan mediated motility receptor [K06267]
